L-leucine biosynthesis in Teratosphaeria nubilosa

Class: Amino-acid biosynthesis. Proteins placed by automatic annotation (unreviewed entries).

Sub-pathway: L-leucine from 3-methyl-2-oxobutanoate
Step 2 of 4: 3-isopropylmalate dehydratase (EC 4.2.1.33). Genes: EJ03DRAFT_5494 (A0A6G1LNY7)
  (2R,3S)-3-isopropylmalate = (2S)-2-isopropylmalate [RHEA:32287]
Step 3 of 4: 3-isopropylmalate dehydrogenase (EC 1.1.1.85). Genes: EJ03DRAFT_332452 (A0A6G1KT62)
  (2R,3S)-3-isopropylmalate + NAD(+) = 4-methyl-2-oxopentanoate + CO2 + NADH [RHEA:32271]
